Pathway: Amino sugar and nucleotide sugar metabolism - Oscillatoria nigro-viridis
KEGG pathway oni00520
Organism: Oscillatoria nigro-viridis (Prokaryotes > Bacteria > Cyanobacteriota > Phormidium)
Derived from the reference map by orthology, which does not show that the pathway is active here.
Class: Metabolism > Glycan biosynthesis and metabolism

## UDP-MurNAc biosynthesis, Fru-6P => UDP-MurNAc (module M00995, complete in this genome)
(1) D-Fructose 6-phosphate => D-Glucosamine 6-phosphate. L-Glutamine + D-Fructose 6-phosphate <=> L-Glutamate + D-Glucosamine 6-phosphate (R00768, EC 2.6.1.16). Catalysed by glutamine---fructose-6-phosphate transaminase (isomerizing): Osc7112_2228.
(2) D-Glucosamine 6-phosphate <=> alpha-D-Glucosamine 1-phosphate. alpha-D-Glucosamine 1-phosphate <=> D-Glucosamine 6-phosphate (R02060, EC 5.4.2.10). Catalysed by phosphoglucosamine mutase: Osc7112_4535.
(3) alpha-D-Glucosamine 1-phosphate => N-Acetyl-alpha-D-glucosamine 1-phosphate. Acetyl-CoA + alpha-D-Glucosamine 1-phosphate <=> CoA + N-Acetyl-alpha-D-glucosamine 1-phosphate (R05332, EC 2.3.1.157). Catalysed by bifunctional UDP-N-acetylglucosamine pyrophosphorylase / glucosamine-1-phosphate N-acetyltransferase: Osc7112_4125.
(4) N-Acetyl-alpha-D-glucosamine 1-phosphate => UDP-N-acetyl-alpha-D-glucosamine. UTP + N-Acetyl-alpha-D-glucosamine 1-phosphate <=> Diphosphate + UDP-N-acetyl-alpha-D-glucosamine (R00416, EC 2.7.7.23). Catalysed by bifunctional UDP-N-acetylglucosamine pyrophosphorylase / glucosamine-1-phosphate N-acetyltransferase: Osc7112_4125.
(5) UDP-N-acetyl-alpha-D-glucosamine => UDP-N-acetyl-3-(1-carboxyvinyl)-D-glucosamine. Phosphoenolpyruvate + UDP-N-acetyl-alpha-D-glucosamine <=> UDP-N-acetyl-3-(1-carboxyvinyl)-D-glucosamine + Orthophosphate (R00660, EC 2.5.1.7). Catalysed by UDP-N-acetylglucosamine 1-carboxyvinyltransferase: Osc7112_0115.
(6) UDP-N-acetyl-3-(1-carboxyvinyl)-D-glucosamine => UDP-N-acetylmuramate. UDP-N-acetylmuramate + NAD+ <=> UDP-N-acetyl-3-(1-carboxyvinyl)-D-glucosamine + NADH + H+ (R03191, EC 1.3.1.98). Catalysed by UDP-N-acetylmuramate dehydrogenase: Osc7112_4893. Alternatively: UDP-N-acetylmuramate + NADP+ <=> UDP-N-acetyl-3-(1-carboxyvinyl)-D-glucosamine + NADPH + H+ (R03192, EC 1.3.1.98). Catalysed by UDP-N-acetylmuramate dehydrogenase: Osc7112_4893.

## GDP-Man biosynthesis, Fru-6P => GDP-Man (module M01000, complete in this genome)
(1) D-Fructose 6-phosphate <=> D-Mannose 6-phosphate. D-Mannose 6-phosphate <=> D-Fructose 6-phosphate (R00772, EC 5.3.1.8). Catalysed by mannose-6-phosphate isomerase: Osc7112_1582, Osc7112_4594.
(2) D-Mannose 6-phosphate <=> D-Mannose 1-phosphate (R01818, EC 5.4.2.8). Catalysed by mannose-1-phosphate guanylyltransferase / phosphomannomutase: Osc7112_3537.
(3) D-Mannose 1-phosphate <=> GDP-mannose. GTP + D-Mannose 1-phosphate <=> Diphosphate + GDP-mannose (R00885, EC 2.7.7.13). Catalysed by mannose-1-phosphate guanylyltransferase: Osc7112_4204; mannose-1-phosphate guanylyltransferase / phosphomannomutase: Osc7112_3537.

## UDP-Gal biosynthesis, Gal => UDP-Gal (module M00554, complete in this genome)
(1) alpha-D-Galactose => alpha-D-Galactose 1-phosphate. ATP + alpha-D-Galactose <=> ADP + alpha-D-Galactose 1-phosphate (R01092, EC 2.7.1.6). Catalysed by galactokinase: Osc7112_0277.
(2) alpha-D-Galactose 1-phosphate <=> UDP-alpha-D-galactose. UDP-glucose + alpha-D-Galactose 1-phosphate <=> D-Glucose 1-phosphate + UDP-alpha-D-galactose (R00955, EC 2.7.7.12). Catalysed by UDPglucose--hexose-1-phosphate uridylyltransferase: Osc7112_1646, Osc7112_5291.

## UDP-Galf biosynthesis, UDP-Glc => UDP-Galf (module M01004, complete in this genome)
(1) UDP-glucose <=> UDP-alpha-D-galactose (R00291, EC 5.1.3.2). Catalysed by UDP-glucose 4-epimerase: Osc7112_3607.
(2) UDP-alpha-D-galactose <=> UDP-alpha-D-galactofuranose (R00505, EC 5.4.99.9). Catalysed by UDP-galactopyranose mutase: Osc7112_5144.

## UDP-Glc biosynthesis, Glc => UDP-Glc (module M00549, partly present)
(1) alpha-D-Glucose => alpha-D-Glucose 6-phosphate. ATP + alpha-D-Glucose <=> ADP + alpha-D-Glucose 6-phosphate (R01786, EC 2.7.1.2). Catalysed by glucokinase: Osc7112_0928; glucokinase: Osc7112_1102. Alternatively: Polyphosphate + alpha-D-Glucose <=> Polyphosphate + alpha-D-Glucose 6-phosphate (R02189, EC 2.7.1.63). Catalysed by polyphosphate glucokinase: Osc7112_2505.
(2) alpha-D-Glucose 6-phosphate <=> D-Glucose 1-phosphate. Reaction R00959. No gene is listed for this step.
(3) D-Glucose 1-phosphate <=> UDP-glucose. UTP + D-Glucose 1-phosphate <=> Diphosphate + UDP-glucose (R00289, EC 2.7.7.9). Catalysed by UTP---glucose-1-phosphate uridylyltransferase: Osc7112_0195.

## UDP-Xyl/L-Ara biosynthesis, UDP-Glc => UDP-Xyl => UDP-L-Ala (module M00997, partly present)
(1) UDP-glucose => UDP-glucuronate. UDP-glucose + H2O + 2 NAD+ <=> UDP-glucuronate + 2 NADH + 2 H+ (R00286, EC 1.1.1.22). Catalysed by UDPglucose 6-dehydrogenase: Osc7112_2788.
(2) UDP-glucuronate => UDP-D-xylose. UDP-glucuronate <=> UDP-D-xylose + CO2 (R01384, EC 4.1.1.35). Catalysed by UDP-glucuronate decarboxylase: Osc7112_2787.
(3) UDP-D-xylose <=> UDP-L-arabinose. Reaction R01473. No gene is listed for this step.

## Further reactions
- 1,6-Anhydro-N-acetyl-beta-muramate => N-Acetylmuramic acid 6-phosphate. ATP + 1,6-Anhydro-N-acetyl-beta-muramate + H2O <=> ADP + N-Acetylmuramic acid 6-phosphate (R12755, EC 2.7.1.170). Catalysed by anhydro-N-acetylmuramic acid kinase: Osc7112_2470.
- UDP-N-acetyl-alpha-D-glucosamine <=> UDP-N-acetyl-D-mannosamine (R00420, EC 5.1.3.14). Catalysed by UDP-N-acetylglucosamine 2-epimerase (non-hydrolysing): Osc7112_2112.
- Chitin => N-Acetyl-D-glucosamine. Chitin + H2O <=> N-Acetyl-D-glucosamine + Chitin (R01206, EC 3.2.1.14). Catalysed by chitinase: Osc7112_0997.
- N-Acetyl-D-mannosamine 6-phosphate <=> N-Acetyl-D-glucosamine 6-phosphate. N-Acetyl-D-glucosamine 6-phosphate <=> N-Acetyl-D-mannosamine 6-phosphate (R02087, EC 5.1.3.9). Catalysed by N-acylglucosamine-6-phosphate 2-epimerase: Osc7112_3118.
- N-Acetyl-D-glucosamine 6-phosphate => D-Glucosamine 6-phosphate. N-Acetyl-D-glucosamine 6-phosphate + H2O <=> D-Glucosamine 6-phosphate + Acetate (R02059, EC 3.5.1.25). Catalysed by N-acetylglucosamine-6-phosphate deacetylase: Osc7112_4235.
- Chitin => Chitobiose. Chitin + H2O <=> Chitobiose + Chitin (R02334, EC 3.2.1.14). Catalysed by chitinase: Osc7112_0997.
- N-Acetylmuramic acid 6-phosphate <=> N-Acetyl-D-glucosamine 6-phosphate. (R)-Lactate + N-Acetyl-D-glucosamine 6-phosphate <=> N-Acetylmuramic acid 6-phosphate + H2O (R08555, EC 4.2.1.126). Catalysed by N-acetylmuramic acid 6-phosphate etherase: Osc7112_0706.
- alpha-D-Glucose 6-phosphate <=> beta-D-Fructose 6-phosphate (R02740, EC 5.3.1.9). Catalysed by glucose-6-phosphate isomerase: Osc7112_4888.
- alpha-D-Glucose 6-phosphate <=> D-Fructose 6-phosphate (R13199, EC 5.3.1.9). Catalysed by glucose-6-phosphate isomerase: Osc7112_4888.
- D-Glucose 1-phosphate <=> ADP-glucose. ATP + D-Glucose 1-phosphate <=> Diphosphate + ADP-glucose (R00948, EC 2.7.7.27). Catalysed by glucose-1-phosphate adenylyltransferase: Osc7112_2498.
- D-Glucose 1-phosphate <=> CDP-glucose. CTP + D-Glucose 1-phosphate <=> Diphosphate + CDP-glucose (R00956, EC 2.7.7.33). Catalysed by glucose-1-phosphate cytidylyltransferase: Osc7112_2879.
- D-Glucose 1-phosphate => dTDP-glucose. dTTP + D-Glucose 1-phosphate <=> Diphosphate + dTDP-glucose (R02328, EC 2.7.7.24). Catalysed by glucose-1-phosphate thymidylyltransferase: Osc7112_0238.
- UDP-glucose => UDP-6-sulfoquinovose. UDP-glucose + Sulfite <=> UDP-6-sulfoquinovose + H2O (R05775, EC 3.13.1.1). Catalysed by UDP-sulfoquinovose synthase: Osc7112_1340.
- UDP-L-arabinose <=> UDP-L-arabinofuranose (R09009, EC 5.4.99.9). Catalysed by UDP-galactopyranose mutase: Osc7112_5144.
- D-Fructose => D-Fructose 6-phosphate. ATP + D-Fructose <=> ADP + D-Fructose 6-phosphate (R00760, EC 2.7.1.4). Catalysed by fructokinase: Osc7112_3400.

## Modules complete in this genome
- UDP-Gal biosynthesis, Gal => UDP-Gal (M00554)
- UDP-GlcNAc biosynthesis, prokaryotes, Fru-6P => UDP-GlcNAc (M00909)
- UDP-MurNAc biosynthesis, Fru-6P => UDP-MurNAc (M00995)
- UDP-Galf biosynthesis, UDP-Glc => UDP-Galf (M01004)
- GDP-Man biosynthesis, Fru-6P => GDP-Man (M01000)
